Prephenate biosynthesis in Fusarium mangiferae

Class: Metabolic intermediate biosynthesis. Proteins placed by automatic annotation (unreviewed entries).

Sub-pathway: prephenate from chorismate
Step 1 of 1: chorismate mutase (EC 5.4.99.5). Genes: FMAN_02910 (A0A1L7T4I1)
  chorismate = prephenate [RHEA:13897]
